MapMan bin: Lipid metabolism > lipid trafficking > endoplasmic reticulum-plastid lipid transfer > phospholipid transverse translocation > ALA-ALIS flippase complex > regulatory component ALIS
Species: Arabidopsis thaliana
Database: MapMan bin assignment (MapMan store resource 532)
Identifier: 5.7.3.1.1.2
Parent bin: Lipid metabolism > lipid trafficking > endoplasmic reticulum-plastid lipid transfer > phospholipid transverse translocation > ALA-ALIS flippase complex

Genes assigned to this bin (5):
- ALIS5 (ALA-interacting subunit 5)
- AT5G46150 (LEM3 (ligand-effect modulator 3) family protein / CDC50 family protein)
- ALIS1 (ALA-interacting subunit 1)
- AT1G16360 (LEM3 (ligand-effect modulator 3) family protein / CDC50 family protein)
- AT1G54320 (LEM3 (ligand-effect modulator 3) family protein / CDC50 family protein)
